MapMan bin: Amino acid metabolism > biosynthesis > shikimate family
Species: Triticum turgidum
Database: MapMan bin assignment (PLAZA 5.0)
Identifier: 4.1.5
Parent bin: Amino acid metabolism > biosynthesis
Child terms with annotated genes: Amino acid metabolism > biosynthesis > shikimate family > shikimate pathway (21); Amino acid metabolism > biosynthesis > shikimate family > phenylalanine and tyrosine (24); Amino acid metabolism > biosynthesis > shikimate family > tryptophan (33)

Amino acid metabolism > biosynthesis > shikimate family > shikimate pathway (21):
TRITD4Bv1G133910, TRITD3Bv1G109990, TRITD4Av1G243340, TRITD6Bv1G177460, TRITD3Bv1G027790, TRITD1Bv1G133060, TRITD5Bv1G175480, TRITD4Av1G036340, TRITD7Av1G018620, TRITD2Av1G051620, TRITD3Av1G112220, TRITD3Av1G023690, TRITD7Av1G059840, TRITD2Bv1G243570, TRITD5Av1G053840, TRITD6Av1G188200, TRITD7Bv1G037430, TRITD5Av1G185810, TRITD2Av1G278690, TRITD2Bv1G063310, TRITD1Av1G139180

Amino acid metabolism > biosynthesis > shikimate family > phenylalanine and tyrosine (24):
TRITD1Av1G123080, TRITD1Av1G169120, TRITD1Bv1G115650, TRITD1Bv1G154920, TRITD2Av1G019340, TRITD2Av1G178270, TRITD2Av1G178310, TRITD2Bv1G025490, TRITD2Bv1G146530, TRITD2Bv1G146670, TRITD3Av1G193520, TRITD3Bv1G175770, TRITD4Av1G049880, TRITD4Bv1G124650, TRITD4Bv1G124740, TRITD5Bv1G190760, TRITD6Bv1G065060, TRITD7Av1G097400, TRITD7Av1G185580, TRITD7Av1G220420, TRITD7Av1G220520, TRITD7Bv1G071520, TRITD7Bv1G135900, TRITD7Bv1G169800

Amino acid metabolism > biosynthesis > shikimate family > tryptophan (33):
TRITD1Av1G225320, TRITD1Bv1G223090, TRITD2Av1G200520, TRITD2Bv1G163530, TRITD2Bv1G164620, TRITD3Av1G009750, TRITD3Av1G009910, TRITD3Bv1G010680, TRITD3Bv1G010810, TRITD4Av1G040170, TRITD4Av1G044550, TRITD4Bv1G126750, TRITD4Bv1G130740, TRITD5Av1G125990, TRITD5Av1G219640, TRITD5Av1G219650, TRITD5Av1G219660, TRITD5Av1G219720, TRITD5Av1G219730, TRITD5Av1G219760, TRITD5Av1G236140, TRITD5Av1G238040, TRITD5Bv1G104060, TRITD5Bv1G217360, TRITD5Bv1G217380,
TRITD5Bv1G217390, TRITD5Bv1G217490, TRITD5Bv1G217500, TRITD5Bv1G235290, TRITD7Av1G183290, TRITD7Av1G265410, TRITD7Bv1G137400, TRITD7Bv1G217160
